Metabolic network rhea_BORPE of Bordetella pertussis (strain Tohama I / ATCC BAA-589 / NCTC 13251): one group of reactions.

- superoxide dismutase: 2 superoxide + 2 H(+) <=> H2O2 + O2 [generic compartment 1]. Genes: BP2761 or BP0193

Group: Oxidoreductases: acting on superoxide as acceptor (EC 1.15)
